ABC transporters - Mucilaginibacter sediminis
KEGG pathway msew02010
Organism: Mucilaginibacter sediminis (Prokaryotes > Bacteria > Bacteroidota > Mucilaginibacter)
The steps and any description are KEGG's general ones. This genome's genes are matched to them by orthology.
Only part of this genome's gene assignments is listed here.
Class: Environmental Information Processing > Membrane transport

The ATP-binding cassette (ABC) transporters form one of the largest known protein families, and are widespread in bacteria, archaea, and eukaryotes. They couple ATP hydrolysis to active transport of a wide variety of substrates such as ions, sugars, lipids, sterols, peptides, proteins, and drugs. The structure of a prokaryotic ABC transporter usually consists of three components; typically two integral membrane proteins each having six transmembrane segments, two peripheral proteins that bind and hydrolyze ATP, and a periplasmic (or lipoprotein) substrate-binding protein. Many of the genes for the three components form operons as in fact observed in many bacterial and archaeal genomes. On the other hand, in a typical eukaryotic ABC transporter, the membrane spanning protein and the ATP-binding protein are fused, forming a multi-domain protein with the membrane-spanning domain (MSD) and the nucleotide-binding domain (NBD).

[Interactions and regulation (reference wiring, genes placed by orthology)]
Lipopolysaccharide is linked to lptB (relation type not given).

[Genes]
lptB (ACFGVS_16685): lipopolysaccharide export system ATP-binding protein [K06861; EC 7.5.2.5]
